D-alanine biosynthesis in Paraburkholderia largidicola

Class: Amino-acid biosynthesis. Proteins placed by automatic annotation (unreviewed entries).

Sub-pathway: D-alanine from L-alanine
Step 1 of 1: alanine racemase (EC 5.1.1.1). Genes: dadX (PPGU16_12490, A0A7I8BHQ6)
  L-alanine = D-alanine [RHEA:20249]
